Isopentenyl diphosphate biosynthesis via mevalonate pathway in Pachyramphus minor

Class: Isoprenoid biosynthesis. Proteins placed by automatic annotation (unreviewed entries).

Sub-pathway: isopentenyl diphosphate from (R)-mevalonate
Step 1 of 3: mevalonate kinase (EC 2.7.1.36). Genes: Mvk (PACMIN_R00048, A0A7K5CYN0)
  (R)-mevalonate + ATP = (R)-5-phosphomevalonate + ADP + H(+) [RHEA:17065]

Not placed at a step:
Other members. Genes: Pmvk (PACMIN_R11346, A0A7K5DEP8)
